Gluconeogenesis in Aggregatimonas sangjinii F202Z8

Genome GCF_005943945.1 (Bacteroidota); 2 of 6 orthologous groups present.

- PckA, Phosphoenolpyruvate carboxykinase, ATP-dependent (COG1866; EC 4.1.1.49): FGM00_RS00055 (WP_138850942.1, 538 aa)
  oxaloacetate + ATP = phosphoenolpyruvate + ADP + CO2
- Fbp, Fructose-1,6-bisphosphatase (COG0158; EC 3.1.3.11): FGM00_RS15290 (WP_138853745.1, 335 aa)
  beta-D-fructose 1,6-bisphosphate + H2O = beta-D-fructose 6-phosphate + phosphate
Not found in this genome: PpsA (COG0574), PckG (COG1274), FbpC (COG3855), SuhB (COG0483)
